A KEGG organism pathway
Organism: Streptococcus ratti (Prokaryotes > Bacteria > Bacilli > Streptococcus)
Derived from the reference map by orthology, which does not show that the pathway is active here.

## Reaction sequence 1 (genes listed for only part of it)
Step 1: beta-D-Glucose 6-phosphate => D-Glucono-1,5-lactone 6-phosphate. Reaction R02736 or R10907. No gene is listed for this step.
Step 2: D-Glucono-1,5-lactone 6-phosphate => 6-Phospho-D-gluconate. Reaction R02035. No gene is listed for this step.
Step 3: 6-Phospho-D-gluconate => D-Ribulose 5-phosphate. Reaction R01528 or R10221. No gene is listed for this step.
Step 4: D-Ribulose 5-phosphate <=> D-Xylulose 5-phosphate (R01529, EC 5.1.3.1). Catalysed by ribulose-phosphate 3-epimerase: FY406_01145, FY406_01365.
Step 5: From the product of step 3: D-Ribulose 5-phosphate <=> D-Ribose 5-phosphate. D-Ribose 5-phosphate <=> D-Ribulose 5-phosphate (R01056, EC 5.3.1.6). Catalysed by ribose 5-phosphate isomerase A: rpiA (FY406_09665); ribose 5-phosphate isomerase B: rpiB (FY406_01140).
Step 6: D-Ribose 5-phosphate + D-Xylulose 5-phosphate <=> Sedoheptulose 7-phosphate + D-Glyceraldehyde 3-phosphate. Sedoheptulose 7-phosphate + D-Glyceraldehyde 3-phosphate <=> D-Ribose 5-phosphate + D-Xylulose 5-phosphate (R01641, EC 2.2.1.1). Catalysed by transketolase: tkt (FY406_01770).
Step 7: Sedoheptulose 7-phosphate + D-Glyceraldehyde 3-phosphate <=> D-Erythrose 4-phosphate + D-Fructose 6-phosphate. Reaction R08575. No gene is listed for this step.
Step 8: D-Erythrose 4-phosphate + D-Xylulose 5-phosphate <=> D-Fructose 6-phosphate + D-Glyceraldehyde 3-phosphate. D-Fructose 6-phosphate + D-Glyceraldehyde 3-phosphate <=> D-Erythrose 4-phosphate + D-Xylulose 5-phosphate (R01067, EC 2.2.1.1). Catalysed by transketolase: tkt.
Step 9: D-Fructose 6-phosphate <=> alpha-D-Glucose 6-phosphate. alpha-D-Glucose 6-phosphate <=> D-Fructose 6-phosphate (R13199, EC 5.3.1.9). Catalysed by glucose-6-phosphate isomerase: FY406_01630.
Step 10: alpha-D-Glucose 6-phosphate <=> beta-D-Glucose 6-phosphate (R02739, EC 5.3.1.9). Catalysed by glucose-6-phosphate isomerase: FY406_01630.

## Reaction sequence 2 (genes listed for only part of it)
Step 1: D-Ribulose 5-phosphate + Formaldehyde <=> D-arabino-Hex-3-ulose 6-phosphate. Reaction R05338. No gene is listed for this step.
Step 2: D-arabino-Hex-3-ulose 6-phosphate <=> D-Fructose 6-phosphate. Reaction R05339. No gene is listed for this step.
Step 3: D-Fructose 6-phosphate => D-Fructose 1,6-bisphosphate. ATP + D-Fructose 6-phosphate <=> ADP + D-Fructose 1,6-bisphosphate (R00756, EC 2.7.1.11). Catalysed by 6-phosphofructokinase 1: pfkA (FY406_09415).
Step 4: D-Fructose 1,6-bisphosphate <=> D-Glyceraldehyde 3-phosphate. D-Fructose 1,6-bisphosphate <=> Glycerone phosphate + D-Glyceraldehyde 3-phosphate (R01068, EC 4.1.2.13). Catalysed by fructose-bisphosphate aldolase, class II: FY406_03820, FY406_05140, FY406_07380.

## Further reactions
- 2-Dehydro-3-deoxy-6-phospho-D-gluconate <=> D-Glyceraldehyde 3-phosphate + Pyruvate (R05605, EC 4.1.2.14). Catalysed by 2-dehydro-3-deoxyphosphogluconate aldolase / (4S)-4-hydroxy-2-oxoglutarate aldolase: FY406_04045.
- D-Ribose 5-phosphate <=> 5-Phospho-alpha-D-ribose 1-diphosphate. ATP + D-Ribose 5-phosphate <=> AMP + 5-Phospho-alpha-D-ribose 1-diphosphate (R01049, EC 2.7.6.1). Catalysed by ribose-phosphate pyrophosphokinase: FY406_03010, FY406_08675.
- D-Xylulose 5-phosphate => D-Glyceraldehyde 3-phosphate. D-Xylulose 5-phosphate + Orthophosphate <=> Acetyl phosphate + D-Glyceraldehyde 3-phosphate + H2O (R01621, EC 4.1.2.9). Catalysed by xylulose-5-phosphate/fructose-6-phosphate phosphoketolase: FY406_01860.
- D-Glyceraldehyde 3-phosphate => 3-Phospho-D-glycerate. D-Glyceraldehyde 3-phosphate + NADP+ + H2O <=> 3-Phospho-D-glycerate + NADPH + H+ (R01058, EC 1.2.1.9). Catalysed by glyceraldehyde-3-phosphate dehydrogenase (NADP+): FY406_00410.
- D-Fructose 1,6-bisphosphate => D-Fructose 6-phosphate. D-Fructose 1,6-bisphosphate + H2O <=> D-Fructose 6-phosphate + Orthophosphate (R00762, EC 3.1.3.11). Catalysed by fructose-1,6-bisphosphatase III: FY406_07000.
- alpha-D-Glucose 6-phosphate <=> beta-D-Fructose 6-phosphate (R02740, EC 5.3.1.9). Catalysed by glucose-6-phosphate isomerase: FY406_01630.
- alpha-D-Ribose 1-phosphate <=> D-Ribose 5-phosphate (R01057, EC 5.4.2.2, 5.4.2.7). Catalysed by phosphoglucomutase: FY406_08925; phosphopentomutase: FY406_09660.
- 2-Deoxy-D-ribose 1-phosphate <=> 2-Deoxy-D-ribose 5-phosphate (R02749, EC 5.4.2.7). Catalysed by phosphopentomutase: FY406_09660.
- 2-Deoxy-D-ribose 5-phosphate <=> D-Glyceraldehyde 3-phosphate. 2-Deoxy-D-ribose 5-phosphate <=> D-Glyceraldehyde 3-phosphate + Acetaldehyde (R01066, EC 4.1.2.4). Catalysed by deoxyribose-phosphate aldolase: deoC (FY406_09140).

Name of this pathway: Pentose phosphate pathway - Streptococcus ratti
KEGG pathway srat00030
Class: Metabolism > Carbohydrate metabolism

## Modules complete in this genome
- PRPP biosynthesis, ribose-5P => PRPP (M00005)
